Organism: Coleophoma cylindrospora. Proteins placed by automatic annotation (unreviewed entries).

Sub-pathway: (R)-lactate from methylglyoxal
Step 1 of 2: lactoylglutathione lyase (EC 4.4.1.5). Genes: BP6252_06502 (A0A3D8RN39)
  (R)-S-lactoylglutathione = methylglyoxal + glutathione [RHEA:19069]
Step 2 of 2: hydroxyacylglutathione hydrolase (EC 3.1.2.6). Genes: BP6252_00824 (A0A3D8SR73)
  an S-(2-hydroxyacyl)glutathione + H2O = a 2-hydroxy carboxylate + glutathione + H(+) [RHEA:21864]

Pathway: methylglyoxal degradation (secondary metabolite metabolism) in Coleophoma cylindrospora.
